A KEGG organism pathway
Organism: Bos indicus (zebu cattle) (Eukaryotes > Animals > Mammals > Artiodactyla)
The steps and any description are KEGG's general ones. This genome's genes are matched to them by orthology.

Reaction sequence 1
(1) Lactosylceramide => GM3. CMP-N-acetylneuraminate + Lactosylceramide <=> CMP + GM3 (R05937, EC 2.4.3.9). Catalysed by lactosylceramide alpha-2,3-sialyltransferase (sialyltransferase 9): ST3GAL5 (109566161).
(2) GM3 => GD3. CMP-N-acetylneuraminate + GM3 <=> CMP + GD3 (R05940, EC 2.4.3.8). Catalysed by alpha-N-acetylneuraminate alpha-2,8-sialyltransferase (sialyltransferase 8A): ST8SIA1 (109559591).
(3) GD3 => GT3. CMP-N-acetylneuraminate + GD3 <=> CMP + GT3 (R05947, EC 2.4.3.8). Catalysed by alpha-N-acetyl-neuraminate alpha-2,8-sialyltransferase (sialyltransferase 8E): ST8SIA5 (109577905); alpha-N-acetylneuraminate alpha-2,8-sialyltransferase (sialyltransferase 8A): ST8SIA1.

Further reactions
  Lactosylceramide => GA2. UDP-N-acetyl-D-galactosamine + Lactosylceramide <=> UDP + GA2 (R05938, EC 2.4.1.92). Catalysed by (N-Acetylneuraminyl)-galactosylglucosylceramide N-acetylgalactosaminyltransferase: B4GALNT1 (109559314).
  GA2 => Asialo-GM1. UDP-D-galactose + GA2 <=> UDP + Asialo-GM1 (R05956, EC 2.4.1.62). Catalysed by ganglioside galactosyltransferase: B3GALT4 (109576550).
  Asialo-GM1 => GM1b. CMP-N-acetylneuraminate + Asialo-GM1 <=> CMP + GM1b (R05957, EC 2.4.3.2). Catalysed by beta-galactoside alpha-2,3-sialyltransferase (sialyltransferase 4A): ST3GAL1 (109568527); beta-galactoside alpha-2,3-sialyltransferase (sialyltransferase 4B): ST3GAL2 (109572479).
  GM1b => GD1c. CMP-N-acetylneuraminate + GM1b <=> CMP + GD1c (R05958). Catalysed by alpha-N-acetyl-neuraminate alpha-2,8-sialyltransferase (sialyltransferase 8E): ST8SIA5.
  GM1b => GD1a. CMP-N-acetylneuraminate + GM1b <=> CMP + GD1a (R05959, EC 2.4.3.7). Catalysed by N-acetylgalactosaminide alpha-2,6-sialyltransferase (sialyltransferase 7C): ST6GALNAC3 (109556154); N-acetylgalactosaminide alpha-2,6-sialyltransferase (sialyltransferase 7E): ST6GALNAC5 (109556836); N-acetylgalactosaminide alpha-2,6-sialyltransferase (sialyltransferase 7F): ST6GALNAC6 (109576446).
  GM3 => GM2. UDP-N-acetyl-D-galactosamine + GM3 <=> UDP + GM2 (R05939, EC 2.4.1.92). Catalysed by (N-Acetylneuraminyl)-galactosylglucosylceramide N-acetylgalactosaminyltransferase: B4GALNT1.
  GM2 => GM1. UDP-D-galactose + GM2 <=> UDP + GM1 (R05941, EC 2.4.1.62). Catalysed by ganglioside galactosyltransferase: B3GALT4.
  GM1 => GD1a. CMP-N-acetylneuraminate + GM1 <=> CMP + GD1a (R05942, EC 2.4.3.2). Catalysed by beta-galactoside alpha-2,3-sialyltransferase (sialyltransferase 4A): ST3GAL1; beta-galactoside alpha-2,3-sialyltransferase (sialyltransferase 4B): ST3GAL2.
  GD1a => GT1a. CMP-N-acetylneuraminate + GD1a <=> CMP + GT1a (R05943, EC 2.4.3.-). Catalysed by alpha-N-acetyl-neuraminate alpha-2,8-sialyltransferase (sialyltransferase 8E): ST8SIA5.
  GD1a => GT1aalpha. CMP-N-acetylneuraminate + GD1a <=> CMP + GT1aalpha (R05945). Catalysed by N-acetylgalactosaminide alpha-2,6-sialyltransferase (sialyltransferase 7F): ST6GALNAC6.
  GM1 => GM2. GM1 + H2O <=> GM2 + D-Galactose (R06010, EC 3.2.1.23). Catalysed by beta-galactosidase: GLB1 (109576213).
  GM2 => GM3. GM2 + H2O <=> GM3 + N-Acetyl-D-galactosamine (R06004, EC 3.2.1.52). Catalysed by hexosaminidase: HEXA (109564744), HEXB (109574859), 109575074.
  GD3 => GD2. UDP-N-acetyl-D-galactosamine + GD3 <=> UDP + GD2 (R05946, EC 2.4.1.92). Catalysed by (N-Acetylneuraminyl)-galactosylglucosylceramide N-acetylgalactosaminyltransferase: B4GALNT1.
  GD2 => GD1b. UDP-D-galactose + GD2 <=> UDP + GD1b (R05948, EC 2.4.1.62). Catalysed by ganglioside galactosyltransferase: B3GALT4.
  GD1b => GT1b. CMP-N-acetylneuraminate + GD1b <=> CMP + GT1b (R05949, EC 2.4.3.2). Catalysed by beta-galactoside alpha-2,3-sialyltransferase (sialyltransferase 4A): ST3GAL1; beta-galactoside alpha-2,3-sialyltransferase (sialyltransferase 4B): ST3GAL2.
  GT1b => GQ1b. CMP-N-acetylneuraminate + GT1b <=> CMP + GQ1b (R05950, EC 2.4.99.-). Catalysed by alpha-N-acetyl-neuraminate alpha-2,8-sialyltransferase (sialyltransferase 8E): ST8SIA5.
  GT1b => GQ1balpha. CMP-N-acetylneuraminate + GT1b <=> CMP + GQ1balpha (R05951). Catalysed by N-acetylgalactosaminide alpha-2,6-sialyltransferase (sialyltransferase 7F): ST6GALNAC6.
  GT3 => GT2. UDP-N-acetyl-D-galactosamine + GT3 <=> UDP + GT2 (R05952, EC 2.4.1.92). Catalysed by (N-Acetylneuraminyl)-galactosylglucosylceramide N-acetylgalactosaminyltransferase: B4GALNT1.
  GT2 => GT1c. UDP-D-galactose + GT2 <=> UDP + GT1c (R05953, EC 2.4.1.62). Catalysed by ganglioside galactosyltransferase: B3GALT4.

Other genes on the map
  SLC33A1 (109559061): MFS transporter, PAT family, solute carrier family 33 (acetyl-CoA transportor), member 1 [K03372; EC 2.3.1.-]

This pathway is Glycosphingolipid biosynthesis - ganglio series - Bos indicus (zebu cattle).
KEGG pathway biu00604
Class: Metabolism > Glycan biosynthesis and metabolism

Modules complete in this genome
  Glycosphingolipid biosynthesis, ganglio series, LacCer => GT3 (M00069)
